Organism: Lonicera japonica
Source: MapMan bin assignment (PLAZA 5.0)

Genes assigned to this bin (3):
- Lj2A447T58
- Lj4A104T24
- Lj4A887G18

MapMan bin: Solute transport > carrier-mediated transport > MFS superfamily > solute transporter (UNE2)
Identifier: 24.2.2.17
Parent bin: Solute transport > carrier-mediated transport > MFS superfamily
